Pathway: Human papillomavirus infection - Camelus ferus (Wild Bactrian camel)
KEGG pathway cfr05165
Organism: Camelus ferus (Wild Bactrian camel) (Eukaryotes > Animals > Mammals > Artiodactyla)
The steps and any description are KEGG's general ones. This genome's genes are matched to them by orthology.
Class: Human Diseases > Infectious disease: viral

Interactions and regulation (reference wiring, genes placed by orthology)
  WNT1 group (WNT1, WNT2, WNT2B, WNT3A, WNT3, WNT4, WNT5A, WNT5B, WNT6, WNT7A, WNT7B, WNT8B, WNT8A, WNT9A, WNT9B, WNT10A, WNT10B, WNT11, WNT16) activates FZD1 group (FZD1, FZD2, FZD3, FZD4, FZD5, FZD8, FZD6, FZD9, FZD10).
  FZD1 group activates DVL1/DVL3/DVL2.
  DVL1/DVL3/DVL2 inhibits GSK3B.
  The complex of GSK3B + AXIN1/AXIN2 + APC2/APC inhibits CTNNB1.
  The complex of PARD6B/PARD6G/PARD6A + PRKCI/PRKCZ + CDC42 + 102507360 [PARD3] binds the complex of MAGI1 + PTEN.
  UBE3A inhibits the complex of CRB3 + PATJ + PALS1, the complex of MAGI1 + PTEN and the complex of SCRIB + DLG1/DLG2/DLG3 + LLGL1/LLGL2.
  TLR3 activates TICAM1.
  TICAM1 activates TRAF3.
  TRAF3 activates the complex of IKBKE + TBK1.
  The complex of IKBKE + TBK1 activates IRF3.
  IRF3 induces expression of IFNB1.
  UBE3A activates CTNNB1.
  CTNNB1 binds TERT.
  TERT binds TCF7/TCF7L1/TCF7L2.
  CREBBP/EP300 activates TP53.
  TADA3 activates TP53.
  VWF group (VWF, THBS1, COMP, THBS2, THBS3, THBS4, FN1, COL1A1, COL1A2, COL2A1, COL4A2, COL4A1, COL4A6, COL4A5, COL4A3, COL4A4, COL6A2, COL6A1, COL6A5, COL6A6, COL6A3, COL9A1, COL9A2, COL9A3, LAMA2, LAMA1, LAMA5, LAMA3, LAMA4, LAMB1, LAMB2, LAMB3, LAMB4, LAMC1, LAMC2, LAMC3, CHAD, RELN, SPP1, VTN, TNC, TNXB, TNR, TNN, IBSP, 102518573 [COL6A]) activates the complex of ITGA1 group (ITGA1, ITGA2, ITGA2B, ITGA3, ITGA4, ITGA5, ITGA6, ITGA7, ITGA8, ITGA9, ITGA10, ITGA11, ITGAV, 102524098 [ITGA7]) + ITGB1 group (ITGB1, ITGB3, ITGB4, ITGB5, ITGB6, ITGB7, ITGB8).
  TNF activates TNFRSF1A.
  FASLG activates FAS.
  FAS activates FADD.
  FADD activates CASP8.
  CASP8 activates CASP3.
  TRADD activates FADD.
  PTEN inhibits Phosphatidylinositol-3,4,5-trisphosphate.
  Phosphatidylinositol-3,4,5-trisphosphate activates AKT2 group (AKT2, AKT3, AKT1, 102519101 [AKT]).
  AKT2 group inhibits the complex of TSC1 + TSC2 and FOXO1.
  AKT2 group inhibits BAD and GSK3B by phosphorylation.
  AKT2 group activates IKBKG/CHUK/IKBKB and MDM2 by phosphorylation.
  AKT2 group indirectly activates VEGFA.
  The complex of TSC1 + TSC2 inhibits RHEB.
  RHEB activates MTOR.
  MTOR activates RPS6KB1/RPS6KB2 by phosphorylation.
  MTOR inhibits EIF4EBP1 by phosphorylation.
  IKBKG/CHUK/IKBKB indirectly activates NFKB1/RELA.
  GSK3B inhibits CCND1 by phosphorylation.
  FOXO1 induces expression of CDKN1B and CDKN1A.
  CDKN1A inhibits the complex of CDK2 + CCNE2/CCNE1.
  The complex of CDK2 + CCNE2/CCNE1 activates RB1/RBL1/RBL2.
  RB1/RBL1/RBL2 dissociates from E2F1.
  E2F1 induces expression of CCNA2/CCNA1 and CCNE2/CCNE1.
  CDKN1B inhibits the complex of CDK4/CDK6 + CCND1/CCND2/CCND3 and the complex of CDK2 + CCNE2/CCNE1.
  The complex of CDK4/CDK6 + CCND1/CCND2/CCND3 activates RB1/RBL1/RBL2.
  MDM2 inhibits TP53.
  UBE3A inhibits the complex of TSC1 + TSC2 by phosphorylation.
  PPP2CB group (PPP2CB, PPP2CA, PPP2R1B, PPP2R1A, PPP2R2C, PPP2R2A, PPP2R2B, PPP2R3A, PPP2R3C, PPP2R3B, PPP2R5D, PPP2R5C, PPP2R5B, PPP2R5A, PPP2R5E) inhibits AKT2 group.
  UBE3A inhibits TP53.
  TP53 induces expression of CDKN1B and CDKN1A.
  PSMC1 activates RB1/RBL1/RBL2.
  PDGFRB activates PIK3CD group (PIK3CD, PIK3CB, PIK3CA, PIK3R2, PIK3R1, 102505690 [PIK3R1_2_3]) and GRB2.
  PIK3CD group activates Phosphatidylinositol-3,4,5-trisphosphate.
  GRB2 activates SOS1/SOS2.
  SOS1/SOS2 activates HRAS/KRAS/NRAS.
  HRAS/KRAS/NRAS activates RAF1.
  RAF1 activates MAP2K1/MAP2K2 by phosphorylation.
  MAP2K1/MAP2K2 activates MAPK1/MAPK3 by phosphorylation.
  EGF activates EGFR.
  EGFR activates GRB2.
  EGFR induces expression of PTGS2.
  EGFR indirectly activates PIK3CD group.
  PTGS2 activates Prostaglandin E2.
  ATP6V1A group (ATP6V1A, ATP6V1B1, ATP6V1B2, ATP6V1C2, ATP6V1C1, ATP6V1D, ATP6V1E1, ATP6V1E2, ATP6V1F, ATP6V1G2, ATP6V1G1, ATP6V1H, ATP6V0A1, ATP6V0A4, TCIRG1, ATP6V0A2, ATP6V0D1, ATP6V0D2, ATP6V0E2, ATP6V0C, ATP6V0B, ATP6AP1) inhibits EGFR.
  UBE3A inhibits NFX1.
  NFX1 represses expression of TERT.
  The complex of HDAC2/HDAC1 + CHD4 inhibits IRF1.
  IRF1 induces expression of IFNB1.
  Prostaglandin E2 activates PTGER4.
  PTGER4 activates 102509921 [GNAS]/102513869 [GNAS].
  102509921 [GNAS]/102513869 [GNAS] indirectly activates 3',5'-Cyclic AMP.
  3',5'-Cyclic AMP activates PRKACB/PRKACA.
  PRKACB/PRKACA activates CREB1 group (CREB1, CREB3L2, CREB3, CREB3L3, CREB3L4, CREB3L1, CREB5).
  PRKACB/PRKACA inhibits 102512073 [BAX] by phosphorylation.
  CREB1 group induces expression of PTGER4.
  IFNB1 group (IFNB1, 102512333 [IFNA], 102513056 [IFNA], 102513158 [IFNA], 102516460 [IFNA], 102519964 [IFNA], 106730619 [IFNA], 116663075 [IFNA], 116663078 [IFNA]) activates the complex of IFNAR1 + IFNAR2.
  The complex of IFNAR1 + IFNAR2 activates STAT2.
  The complex of IFNAR1 + IFNAR2 binds JAK1 and TYK2.
  STAT2 binds STAT1.
  STAT1 binds STAT2.
  IRF9 binds the complex of STAT1 + STAT2.
  The complex of STAT1 + STAT2 induces expression of EIF2AK2, OASL, 102508392 [MX] group (102508392 [MX], 102516300 [MX], 116657999 [MX], 116662665 [MX]) and ISG15.
  JAG1 activates NOTCH1 group (NOTCH1, NOTCH2, NOTCH3, NOTCH4).
  LFNG/RFNG/MFNG inhibits NOTCH1 group.
  The complex of NFX1 + PSEN1 indirectly induces expression of NOTCH1 group.
  The complex of NOTCH1 group + RBPJ/RBPJL + MAML1/MAML2/MAML3 induces expression of HES1 group (HES1, HES6, HES2, HES3, HES4, HES5) and HEY2/HEYL/HEY1.

Genes
  WNT2 (102505341): protein Wnt-2 [K00182]
  WNT2B (102517871): protein Wnt-2b isoform X1 [K00182]
  WNT3A (102513236): protein Wnt-3a [K00312]
  WNT3 (102513805): proto-oncogene Wnt-3 isoform X2 [K00312]
  WNT4 (102522577): protein Wnt-4 isoform X1 [K00408]
  WNT5A (102505627): LOW QUALITY PROTEIN: protein Wnt-5a [K00444]
  WNT5B (102515730): protein Wnt-5b [K00444]
  WNT6 (102511574): protein Wnt-6 isoform X1 [K00445]
  WNT7A (102506800): protein Wnt-7a isoform X1 [K00572]
  WNT7B (102519277): protein Wnt-7b isoform X1 [K00572]
  WNT8B (102507167): protein Wnt-8b [K00714]
  WNT8A (102514705): protein Wnt-8a [K00714]
  PKM (102512285): pyruvate kinase PKM isoform X1 [K00873; EC 2.7.1.40]
  PIK3CD (102518643): LOW QUALITY PROTEIN: phosphatidylinositol 4,5-bisphosphate 3-kinase catalytic subunit delta isoform [K00922; EC 2.7.1.153]
  PIK3CB (102519994): phosphatidylinositol 4,5-bisphosphate 3-kinase catalytic subunit beta isoform [K00922; EC 2.7.1.153]
  PIK3CA (102523502): phosphatidylinositol 4,5-bisphosphate 3-kinase catalytic subunit alpha isoform [K00922; EC 2.7.1.153]
  WNT9A (102513485): protein Wnt-9a isoform X1 [K01064]
  WNT9B (102514532): protein Wnt-9b [K01064]
  PTEN (102515104): phosphatidylinositol 3,4,5-trisphosphate 3-phosphatase and dual-specificity protein phosphatase PTEN [K01110; EC 3.1.3.16, 3.1.3.48, 3.1.3.67]
  WNT10A (102511822): protein Wnt-10a [K01357]
  WNT10B (102514687): protein Wnt-10b [K01357]
  WNT11 (102508550): protein Wnt-11 isoform X1 [K01384]
  WNT16 (102505757): protein Wnt-16 [K01558]
  APC2 (102521446): LOW QUALITY PROTEIN: adenomatous polyposis coli protein 2 [K02085]
  APC (102522612): adenomatous polyposis coli protein isoform X1 [K02085]
  CDK4 (102522300): cyclin-dependent kinase 4 [K02089; EC 2.7.11.22]
  CDK6 (102520456): cyclin-dependent kinase 6 isoform X1 [K02091; EC 2.7.11.22]
  CTNNB1 (102508568): catenin beta-1 [K02105]
  ATP6V1H (102514182): LOW QUALITY PROTEIN: V-type proton ATPase subunit H [K02144]
  ATP6V1A (102523779): V-type proton ATPase catalytic subunit A [K02145; EC 7.1.2.2]
  ATP6V0D1 (102505274): V-type proton ATPase subunit d 1 [K02146]
  ATP6V0D2 (102509234): LOW QUALITY PROTEIN: V-type proton ATPase subunit d 2 [K02146]
  ATP6V1B1 (102508007): V-type proton ATPase subunit B, kidney isoform isoform X1 [K02147]
  ATP6V1B2 (102519938): V-type proton ATPase subunit B, brain isoform [K02147]
  ATP6V1C2 (102511673): V-type proton ATPase subunit C 2 isoform X1 [K02148]
  ATP6V1C1 (102518889): V-type proton ATPase subunit C 1 [K02148]
  ATP6V1D (102518855): V-type proton ATPase subunit D [K02149]
  ATP6V1E1 (102510520): V-type proton ATPase subunit E 1 [K02150]
  ATP6V1E2 (106729767): V-type proton ATPase subunit E 2 [K02150]
  ATP6V1F (102522053): V-type proton ATPase subunit F [K02151]
  ATP6V1G2 (102509813): V-type proton ATPase subunit G 2 [K02152]
  ATP6V1G1 (102524190): V-type proton ATPase subunit G 1 [K02152]
  ATP6V0E2 (102506842): V-type proton ATPase subunit e 2 [K02153]
  ATP6V0A1 (102519197): V-type proton ATPase 116 kDa subunit a isoform X1 [K02154]
  ATP6V0A4 (102520369): V-type proton ATPase 116 kDa subunit a [K02154]
  TCIRG1 (102520543): V-type proton ATPase 116 kDa subunit a [K02154]
  ATP6V0A2 (102523048): V-type proton ATPase 116 kDa subunit a isoform X1 [K02154]
  ATP6V0C (102512552): V-type proton ATPase 16 kDa proteolipid subunit isoform X1 [K02155]
  AXIN1 (102508916): axin-1 isoform X1 [K02157]
  BAD (102523295): bcl2-associated agonist of cell death isoform X2 [K02158]
  102512073: ferritin light chain isoform X1 [K02159]
  CASP3 (102520133): caspase-3 [K02187; EC 3.4.22.56]
  CDK2 (102504649): cyclin-dependent kinase 2 isoform X1 [K02206; EC 2.7.11.22]
  FZD2 (102513375): frizzled-2 isoform X2 [K02235]
  FZD3 (102507159): frizzled-3 [K02329]
  DVL1 (102504125): segment polarity protein dishevelled homolog DVL-1 isoform X1 [K02353]
  DVL3 (102508928): segment polarity protein dishevelled homolog DVL-3 isoform X1 [K02353]
  DVL2 (102516993): segment polarity protein dishevelled homolog DVL-2 isoform X1 [K02353]
  FZD4 (102517229): frizzled-4 [K02354]
  FADD (102519266): FAS-associated death domain protein [K02373]
  FZD5 (102511876): frizzled-5 [K02375]
  FZD8 (116661461): frizzled-8 [K02375]
  FZD6 (102510205): frizzled-6 [K02376]
  FZD1 (102515569): frizzled-1 [K02432]
  NFKB1 (102505905): nuclear factor NF-kappa-B p105 subunit isoform X1 [K02580]
  NOTCH1 (102515615): LOW QUALITY PROTEIN: neurogenic locus notch homolog protein 1 [K02599]
  TCF7 (102519063): LOW QUALITY PROTEIN: transcription factor 7 [K02620]
  102505690: phosphoinositide-3-kinase regulatory subunit alpha/beta/delta [K02649]
  PIK3R2 (102513205): phosphatidylinositol 3-kinase regulatory subunit beta isoform X1 [K02649]
  PIK3R1 (102520923): phosphatidylinositol 3-kinase regulatory subunit alpha isoform X2 [K02649]
  HRAS (102524334): GTPase HRas isoform X1 [K02833]
  FZD9 (102522470): frizzled-9 [K02842]
  FZD10 (102523163): frizzled-10 [K02842]
  PSMC1 (102519658): 26S proteasome regulatory subunit 4 [K03062]
  GSK3B (102504696): glycogen synthase kinase-3 beta isoform X1 [K03083; EC 2.7.11.26]
  SOS1 (102507247): son of sevenless homolog 1 isoform X1 [K03099]
  SOS2 (102517014): son of sevenless homolog 2 [K03099]
  TBPL1 (102516470): TATA box-binding protein-like protein 1 isoform X1 [K03120]
  TBPL2 (102522130): TATA box-binding protein-like protein 2 [K03120]
  TBP (102523054): TATA-box-binding protein [K03120]
  TNF (102510424): tumor necrosis factor [K03156]
  TNFRSF1A (102508884): tumor necrosis factor receptor superfamily member 1A isoform X1 [K03158]
  TRADD (102508761): tumor necrosis factor receptor type 1-associated DEATH domain protein [K03171]
  TRAF3 (102515034): TNF receptor-associated factor 3 isoform X1 [K03174]
  WNT1 (102521780): proto-oncogene Wnt-1 [K03209]
  PPP2R1B (102505057): serine/threonine-protein phosphatase 2A 65 kDa regulatory subunit A beta isoform isoform X1 [K03456]
  PPP2R1A (102509649): serine/threonine-protein phosphatase 2A 65 kDa regulatory subunit A alpha isoform [K03456]
  ATP6V0B (102516340): V-type proton ATPase 21 kDa proteolipid subunit isoform X1 [K03661]
  ATP6AP1 (102521345): V-type H+-transporting ATPase S1 subunit [K03662]
  VWF (102505067): LOW QUALITY PROTEIN: von Willebrand factor [K03900]
  102507360: partitioning defective protein 3 [K04237]
  PTGER4 (102512418): prostaglandin E2 receptor EP4 subtype [K04261]
  PRKACB (102506255): cAMP-dependent protein kinase catalytic subunit beta isoform X1 [K04345; EC 2.7.11.11]
  PRKACA (102508985): cAMP-dependent protein kinase catalytic subunit alpha [K04345; EC 2.7.11.11]
  PPP2R2C (102509034): protein phosphatase 2, regulatory subunit B, gamma isoform X1 [K04354]
  PPP2R2A (102514622): serine/threonine-protein phosphatase 2A 55 kDa regulatory subunit B alpha isoform isoform X3 [K04354]
  PPP2R2B (102517457): serine/threonine-protein phosphatase 2A 55 kDa regulatory subunit B beta isoform isoform X3 [K04354]
  EGF (102523769): pro-epidermal growth factor isoform X1 [K04357]
  EGFR (102504272): LOW QUALITY PROTEIN: epidermal growth factor receptor [K04361; EC 2.7.10.1]
  GRB2 (102515306): growth factor receptor-bound protein 2 [K04364]
  RAF1 (102517521): RAF proto-oncogene serine/threonine-protein kinase isoform X1 [K04366; EC 2.7.11.1]
  MAP2K1 (102515937): dual specificity mitogen-activated protein kinase kinase 1 [K04368; EC 2.7.12.2]
  MAP2K2 (102511209): dual specificity mitogen-activated protein kinase kinase 2 isoform X1 [K04369; EC 2.7.12.2]
  MAPK1 (102517586): mitogen-activated protein kinase 1 [K04371; EC 2.7.11.24]
  MAPK3 (102521659): mitogen-activated protein kinase 3 [K04371; EC 2.7.11.24]
  PPP2CB (102509650): serine/threonine-protein phosphatase 2A catalytic subunit beta isoform [K04382; EC 3.1.3.16]
  PPP2CA (106728419): serine/threonine-protein phosphatase 2A catalytic subunit alpha isoform [K04382; EC 3.1.3.16]
  AXIN2 (102508329): axin-2 isoform X2 [K04385]
  FASLG (102503604): tumor necrosis factor ligand superfamily member 6 [K04389]
  FAS (102518538): tumor necrosis factor receptor superfamily member 6 isoform X1 [K04390]
  CDC42 (102514486): cell division control protein 42 homolog isoform X1 [K04393]
  CASP8 (102508224): caspase-8 [K04398; EC 3.4.22.61]
  TP53 (102524476): cellular tumor antigen p53 [K04451]
  AKT2 (102503460): RAC-beta serine/threonine-protein kinase isoform X1 [K04456; EC 2.7.11.1]
  AKT3 (102515350): RAC-gamma serine/threonine-protein kinase isoform X1 [K04456; EC 2.7.11.1]
  102519101: RAC-gamma serine\/threonine-protein kinase-like [K04456; EC 2.7.11.1]
  AKT1 (106729149): LOW QUALITY PROTEIN: RAC-alpha serine/threonine-protein kinase [K04456; EC 2.7.11.1]
  CHUK (102503497): inhibitor of nuclear factor kappa-B kinase subunit alpha isoform X1 [K04467; EC 2.7.11.10]
  TCF7L1 (102516787): transcription factor 7-like 1 [K04490]
  TCF7L2 (102510763): transcription factor 7-like 2 isoform X1 [K04491]
  CREBBP (102505509): CREB-binding protein [K04498; EC 2.3.1.48]
  EP300 (102515619): histone acetyltransferase p300 [K04498; EC 2.3.1.48]
  CCND1 (102518309): G1/S-specific cyclin-D1 [K04503]
  PSEN1 (102507075): presenilin-1 isoform X1 [K04505; EC 3.4.23.-]
  102509921: neuroendocrine secretory protein 55 [K04632]
  102513869: guanine nucleotide-binding protein G(s) subunit alpha isoform X1 [K04632]
  COMP (102511726): cartilage oligomeric matrix protein [K04659]
  THBS2 (102513826): thrombospondin-2 [K04659]
  THBS3 (102520625): thrombospondin-3 isoform X1 [K04659]
  THBS4 (102524625): thrombospondin-4 [K04659]
  RBL1 (102509030): retinoblastoma-like protein 1 isoform X1 [K04681]
  RPS6KB1 (102511731): ribosomal protein S6 kinase beta-1 isoform X1 [K04688; EC 2.7.11.1]
  RPS6KB2 (102518322): LOW QUALITY PROTEIN: ribosomal protein S6 kinase beta-2 [K04688; EC 2.7.11.1]
  IRF9 (102520142): interferon regulatory factor 9 [K04693]
  ATM (102511995): serine-protein kinase ATM isoform X1 [K04728; EC 2.7.11.1]
  RELA (102506204): transcription factor p65 isoform X1 [K04735]
  PDGFRB (102512951): platelet-derived growth factor receptor beta [K05089; EC 2.7.10.1]
  IFNAR1 (102523764): LOW QUALITY PROTEIN: interferon alpha/beta receptor 1 [K05130]
  IFNAR2 (102518206): interferon alpha/beta receptor 2 [K05131]
  TLR3 (102511862): toll-like receptor 3 [K05401]
  TBK1 (102514948): serine/threonine-protein kinase TBK1 isoform X1 [K05410; EC 2.7.11.10]
  IRF3 (102506077): interferon regulatory factor 3 isoform X1 [K05411]
  102512333: interferon alpha-1-like [K05414]
  102513056: interferon alpha-3-like [K05414]
  102513158: LOW QUALITY PROTEIN: interferon alpha-14 [K05414]
  102516460: interferon alpha-14-like [K05414]
  102519964: interferon alpha-1-like [K05414]
  106730619: LOW QUALITY PROTEIN: interferon alpha-14-like [K05414]
  116663075: interferon alpha-1-like [K05414]
  116663078: interferon alpha-1-like [K05414]
  IFNB1 (102513411): interferon beta [K05415]
  VEGFA (102514843): vascular endothelial growth factor A [K05448]
  MAGI1 (102517830): LOW QUALITY PROTEIN: membrane-associated guanylate kinase, WW and PDZ domain-containing protein 1 [K05631]
  LAMC1 (102509312): laminin subunit gamma-1 [K05635]
  LAMB1 (102521906): LOW QUALITY PROTEIN: laminin subunit beta-1 [K05636]
  LAMA2 (102504667): laminin subunit alpha-2 isoform X1 [K05637]
  LAMA1 (102505642): laminin subunit alpha-1 isoform X1 [K05637]
  FN1 (102518759): fibronectin isoform X1 [K05717]
  ITGB1 (102509512): integrin beta-1 isoform X1 [K05719]
  PXN (102517844): paxillin isoform X1 [K05760]
  TICAM1 (102522409): TIR domain-containing adapter molecule 1 [K05842]
  CREB1 (102508765): cyclic AMP-responsive element-binding protein 1 isoform X1 [K05870]
  LFNG (102506111): beta-1,3-N-acetylglucosaminyltransferase lunatic fringe isoform X2 [K05948; EC 2.4.1.222]
  RFNG (102509192): beta-1,3-N-acetylglucosaminyltransferase radical fringe isoform X1 [K05948; EC 2.4.1.222]
  MFNG (102518312): beta-1,3-N-acetylglucosaminyltransferase manic fringe [K05948; EC 2.4.1.222]
  JAG1 (102511823): protein jagged-1 [K06052]
  RBPJ (102513913): recombining binding protein suppressor of hairless isoform X4 [K06053]
  RBPJL (102518246): recombining binding protein suppressor of hairless-like protein isoform X1 [K06053]
  HES1 (102503828): transcription factor HES-1 isoform X1 [K06054]
  HES5 (116668151): transcription factor HES-5 [K06055]
  MAML1 (102506262): mastermind [K06061]
  MAML2 (102521818): mastermind [K06061]
  MAML3 (102524583): mastermind [K06061]
  HDAC2 (102504100): histone deacetylase 2 [K06067; EC 3.5.1.98]
  HDAC1 (102508320): histone deacetylase 1 [K06067; EC 3.5.1.98]
  PRKCI (102522492): protein kinase C iota type [K06069; EC 2.7.11.13]
  CRB3 (102512897): protein crumbs homolog 3 [K06090]
  PALS1 (102519089): MAGUK p55 subfamily member 5 isoform X1 [K06091]
  PATJ (102521891): inaD-like protein isoform X1 [K06092]
  PARD6B (102520792): partitioning defective 6 homolog beta [K06093]
  PARD6G (102522569): partitioning defective 6 homolog gamma isoform X1 [K06093]
  PARD6A (102524518): partitioning defective 6 homolog alpha isoform X1 [K06093]
  LLGL1 (102509370): lethal(2) giant larvae protein homolog 1 isoform X1 [K06094]
  LLGL2 (102514271): LOW QUALITY PROTEIN: LLGL scribble cell polarity complex component 2 [K06094]
  COL1A1 (102510097): collagen alpha-1(I) chain [K06236]
  COL1A2 (102520737): collagen alpha-2(I) chain [K06236]
  COL4A2 (102508830): LOW QUALITY PROTEIN: collagen alpha-2(IV) chain [K06237]
  COL4A1 (102509068): collagen alpha-1(IV) chain isoform X1 [K06237]
  COL4A6 (102520494): collagen alpha-6(IV) chain isoform X1 [K06237]
  COL4A5 (102521464): collagen alpha-5(IV) chain isoform X1 [K06237]
  COL4A3 (102524319): LOW QUALITY PROTEIN: collagen alpha-3(IV) chain [K06237]
  COL4A4 (102524585): LOW QUALITY PROTEIN: collagen alpha-4(IV) chain [K06237]
  COL6A2 (102517560): collagen alpha-2(VI) chain isoform X1 [K06238]
  COL6A1 (102517804): collagen alpha-1(VI) chain isoform X1 [K06238]
  COL6A5 (102518086): LOW QUALITY PROTEIN: collagen alpha-5(VI) chain [K06238]
  COL6A6 (102518337): collagen alpha-6(VI) chain isoform X1 [K06238]
  102518573: collagen alpha-4(VI) chain isoform X1 [K06238]
  COL6A3 (102522202): collagen alpha-3(VI) chain isoform X1 [K06238]
  LAMA5 (102503954): laminin subunit alpha-5 isoform X1 [K06240]
  LAMA3 (102507092): LOW QUALITY PROTEIN: laminin subunit alpha-3 [K06240]
  LAMA4 (102505297): laminin subunit alpha-4 isoform X3 [K06241]
  LAMB2 (102510254): laminin subunit beta-2 isoform X2 [K06243]
  LAMB3 (102503746): LOW QUALITY PROTEIN: laminin subunit beta-3 [K06244]
  LAMB4 (102521665): LOW QUALITY PROTEIN: laminin subunit beta-4 [K06245]
  LAMC2 (102509067): laminin subunit gamma-2 [K06246]
  LAMC3 (102519796): laminin subunit gamma-3 isoform X1 [K06247]
  CHAD (102521285): chondroadherin [K06248]
  RELN (102514061): reelin [K06249; EC 3.4.21.-]
  SPP1 (102524305): secreted phosphoprotein 1 [K06250]
  VTN (102520038): vitronectin [K06251]
  TNC (102504776): tenascin [K06252]
  TNXB (102506793): tenascin [K06252]
  TNR (102520208): tenascin [K06252]
  TNN (102523008): tenascin [K06252]
  IBSP (102504450): integrin binding sialoprotein [K06253]
  ITGA2B (102521427): integrin alpha-IIb isoform X1 [K06476]
  ITGA1 (102522660): integrin alpha-1 isoform X2 [K06480]
  ITGA2 (102522915): integrin alpha-2 [K06481]
  ITGA3 (102508309): integrin alpha-3 isoform X1 [K06482]
  ITGA4 (102520363): integrin alpha-4 isoform X1 [K06483]
  ITGA5 (102507691): integrin alpha-5 [K06484]
  ITGA6 (102518543): integrin alpha-6 isoform X1 [K06485]
  ITGAV (102508062): integrin alpha-V isoform X2 [K06487]
  ITGB3 (102512014): integrin beta-3 isoform X1 [K06493]
  ITGB4 (102513390): integrin beta-4 isoform X1 [K06525]
  102524098: LOW QUALITY PROTEIN: integrin alpha-7 [K06583]
  ITGA7 (106731011): LOW QUALITY PROTEIN: integrin alpha-7 [K06583]
  ITGA8 (102517006): LOW QUALITY PROTEIN: integrin alpha-8 [K06584]
  ITGA9 (102519253): integrin alpha-9 [K06585]
  ITGA10 (102519178): integrin alpha 10 [K06586]
  ITGA11 (102518637): integrin alpha 11 [K06587]
  ITGB5 (102524464): integrin beta 5 [K06588]
  ITGB6 (102516154): integrin beta-6 isoform X1 [K06589]
  ITGB7 (102509667): integrin beta-7 isoform X1 [K06590]
  ITGB8 (102518839): LOW QUALITY PROTEIN: integrin beta-8 [K06591]
  RB1 (102516870): retinoblastoma-associated protein isoform X1 [K06618]
  CDKN1B (102518884): cyclin-dependent kinase inhibitor 1B [K06624]
  CDKN1A (102509404): cyclin-dependent kinase inhibitor 1 isoform X2 [K06625]
  CCNE2 (102512815): G1/S-specific cyclin-E2 isoform X1 [K06626]
  CCNE1 (102516466): G1/S-specific cyclin-E1 [K06626]
  CCNA2 (102513162): cyclin-A2 [K06627]
  CCNA1 (102517118): cyclin-A1 [K06627]
  ATR (102516904): serine/threonine-protein kinase ATR [K06640; EC 2.7.11.1]
  MDM2 (102522420): E3 ubiquitin-protein ligase Mdm2 isoform X1 [K06643; EC 2.3.2.27]
  102504730: patr class I histocompatibility antigen, B-1 alpha chain isoform X1 [K06751]
  102507402: H-2 class I histocompatibility antigen, Q10 alpha chain [K06751]
  102508006: BOLA class I histocompatibility antigen, alpha chain BL3-7 isoform X1 [K06751]
  102516242: HLA class I histocompatibility antigen, B alpha chain-like isoform X1 [K06751]
  102517613: patr class I histocompatibility antigen, A-126 alpha chain-like isoform X1 [K06751]
  106730534: saoe class I histocompatibility antigen, A alpha chain-like isoform X1 [K06751]
  116658362: BOLA class I histocompatibility antigen, alpha chain BL3-7-like isoform X1 [K06751]
  116658363: LOW QUALITY PROTEIN: class I histocompatibility antigen, Gogo-B*0102 alpha chain-like [K06751]
  FOXO1 (102511562): forkhead box protein O1 isoform X1 [K07201]
  MTOR (102510836): serine/threonine-protein kinase mTOR isoform X1 [K07203; EC 2.7.11.1]
  EIF4EBP1 (102520195): eukaryotic translation initiation factor 4E-binding protein 1 [K07205]
  TSC1 (102504505): LOW QUALITY PROTEIN: hamartin [K07206]
  TSC2 (102523349): tuberin isoform X1 [K07207]
  RHEB (102508479): GTP-binding protein Rheb isoform X1 [K07208]
  IKBKB (102508142): inhibitor of nuclear factor kappa-B kinase subunit beta [K07209; EC 2.7.11.10]
  IKBKG (102519782): NF-kappa-B essential modulator isoform X1 [K07210]
  IKBKE (102519234): inhibitor of nuclear factor kappa-B kinase subunit epsilon isoform X1 [K07211; EC 2.7.11.10]
  KRAS (102516372): GTPase KRas isoform X1 [K07827]
  NRAS (102509562): GTPase NRas [K07828]
  COL9A1 (102503906): collagen alpha-1(IX) chain isoform X1 [K08131]
  COL9A2 (102514243): collagen alpha-2(IX) chain isoform X1 [K08131]
  COL9A3 (102523794): collagen alpha-3(IX) chain [K08131]
  CSNK1A1 (102511594): casein kinase I isoform X1 [K08957; EC 2.7.11.1]
  106730358: casein kinase I-like [K08957; EC 2.7.11.1]
  116666301: casein kinase I-like [K08957; EC 2.7.11.1]
  CREB5 (102514154): cyclic AMP-responsive element-binding protein 5 isoform X2 [K09047]
  CREB3L2 (102510171): cyclic AMP-responsive element-binding protein 3-like protein 2 [K09048]
  CREB3 (102510394): LOW QUALITY PROTEIN: cyclic AMP-responsive element-binding protein 3 [K09048]
  CREB3L3 (102511454): cyclic AMP-responsive element-binding protein 3-like protein 3 isoform X1 [K09048]
  CREB3L4 (102516586): cyclic AMP-responsive element-binding protein 3-like protein 4 isoform X2 [K09048]
  CREB3L1 (102516625): cyclic AMP-responsive element-binding protein 3-like protein 1 [K09048]
  HES6 (102523727): hairy and enhancer of split 2/6/7 [K09087]
  HES2 (116668239): hairy and enhancer of split 2/6/7 [K09087]
  HES3 (106728806): hairy and enhancer of split 3 [K09088]
  HES4 (116668202): hairy and enhancer of split 4 [K09089]
  HEY2 (102508556): hairy/enhancer-of-split related with YRPW motif protein 2 isoform X1 [K09091]
  HEYL (102509594): hairy/enhancer-of-split related with YRPW motif-like protein isoform X1 [K09091]
  HEY1 (102516693): hairy/enhancer-of-split related with YRPW motif protein 1 isoform X2 [K09091]
  IRF1 (102522308): interferon regulatory factor 1 [K09444]
  CCND2 (116661359): G1/S-specific cyclin-D2 [K10151]
  CCND3 (102524562): G1/S-specific cyclin-D3 isoform X1 [K10152]
  102517906: tubulin gamma-2 chain [K10389]
  TUBG1 (102523283): tubulin gamma-1 chain [K10389]
  UBE3A (102517704): ubiquitin-protein ligase E3A isoform X1 [K10587; EC 2.3.2.26]
  UBR4 (102505987): E3 ubiquitin-protein ligase UBR4 isoform X8 [K10691; EC 2.3.2.27]
  TERT (102510014): telomerase reverse transcriptase isoform X1 [K11126; EC 2.7.7.49]
  JAK1 (102519873): tyrosine-protein kinase JAK1 [K11217; EC 2.7.10.2]
  TYK2 (102509319): non-receptor tyrosine-protein kinase TYK2 isoform X1 [K11219; EC 2.7.10.2]
  STAT1 (102509999): signal transducer and activator of transcription 1-alpha/beta isoform X4 [K11220]
  STAT2 (102510903): LOW QUALITY PROTEIN: signal transducer and activator of transcription 2 [K11221]
  TADA3 (102516306): transcriptional adapter 3 [K11315]
  PPP2R3A (102512199): serine/threonine-protein phosphatase 2A regulatory subunit B'' subunit alpha isoform X3 [K11583]
  PPP2R3C (102517301): serine/threonine-protein phosphatase 2A regulatory subunit B'' subunit gamma isoform X1 [K11583]
  PPP2R3B (106728810): serine/threonine-protein phosphatase 2A regulatory subunit B'' subunit beta isoform X1 [K11583]
  PPP2R5D (102507729): serine/threonine-protein phosphatase 2A 56 kDa regulatory subunit delta isoform [K11584]
  PPP2R5C (102516402): serine/threonine-protein phosphatase 2A 56 kDa regulatory subunit gamma isoform isoform X3 [K11584]
  PPP2R5B (102520814): serine/threonine-protein phosphatase 2A 56 kDa regulatory subunit beta isoform isoform X1 [K11584]
  PPP2R5A (102520889): serine/threonine-protein phosphatase 2A 56 kDa regulatory subunit alpha isoform [K11584]
  PPP2R5E (102521749): serine/threonine-protein phosphatase 2A 56 kDa regulatory subunit epsilon isoform isoform X1 [K11584]
  CHD4 (102507650): chromodomain-helicase-DNA-binding protein 4 isoform X1 [K11643; EC 5.6.2.-]
  PTGS2 (102509586): prostaglandin G/H synthase 2 [K11987; EC 1.14.99.1]
  DLG2 (102507622): disks large homolog 2 isoform X10 [K12075]
  DLG1 (102508504): disks large homolog 1 isoform X1 [K12076]
  ISG15 (102506432): ubiquitin cross-reactive protein [K12159]
  NFX1 (102518365): transcriptional repressor NF-X1 [K12236]
  NHERF1 (102515233): Na(+)/H(+) exchange regulatory cofactor NHE-RF1 isoform X3 [K13365]
  BCAP31 (102510729): B-cell receptor-associated protein 31 [K14009]
  BAK1 (102513729): bcl-2 homologous antagonist/killer isoform X1 [K14021]
  OASL (102514043): 2'-5'-oligoadenylate synthase-like protein [K14608]
  102508392: LOW QUALITY PROTEIN: interferon-induced GTP-binding protein Mx1 [K14754]
  102516300: interferon-induced GTP-binding protein Mx2 [K14754]
  116657999: LOW QUALITY PROTEIN: interferon-induced GTP-binding protein Mx1-like [K14754]
  116662665: LOW QUALITY PROTEIN: interferon-induced GTP-binding protein Mx2-like [K14754]
  SCRIB (102521750): protein scribble homolog isoform X1 [K16175]
  EIF2AK2 (102517994): interferon-induced, double-stranded RNA-activated protein kinase isoform X1 [K16195; EC 2.7.11.1]
  RBL2 (102524019): retinoblastoma-like protein 2 [K16332]
  THBS1 (102519986): thrombospondin-1 [K16857]
  E2F1 (102517851): transcription factor E2F1 [K17454]
  PRKCZ (102509870): protein kinase C zeta type isoform X1 [K18952; EC 2.7.11.13]
  COL2A1 (102516074): collagen alpha-1(II) chain isoform X2 [K19719]
  NOTCH2 (102517418): LOW QUALITY PROTEIN: neurogenic locus notch homolog protein 2 [K20994]
  NOTCH3 (102522765): neurogenic locus notch homolog protein 3 [K20995]
  NOTCH4 (102507311): neurogenic locus notch homolog protein 4 isoform X1 [K20996]
  DLG3 (102512967): disks large homolog 3 isoform X4 [K21098]
